MapMan bin: Nucleotide metabolism > purines > catabolism > ureidoglycolate amidohydrolase
Species: Solanum lycopersicum
Database: MapMan bin assignment (MapMan store resource 539)
Identifier: 6.1.5.10
Parent bin: Nucleotide metabolism > purines > catabolism

Genes assigned to this bin (1):
- LOC101246378 (ureidoglycolate hydrolase)
